Protein modification > phosphorylation > CMGC protein kinase superfamily > CDK protein kinase families > protein kinase (CDKG)
Hordeum vulgare, MapMan bin assignment (PLAZA 5.0)

Identifier: 18.4.3.1.7
Parent bin: Protein modification > phosphorylation > CMGC protein kinase superfamily > CDK protein kinase families

Genes assigned to this bin (2):
- Horvu_MOREX_2H01G509400
- Horvu_MOREX_6H01G322800
